A KEGG organism pathway
Organism: Chryseobacterium indoltheticum (Prokaryotes > Bacteria > Bacteroidota > Chryseobacterium)
The steps and any description are KEGG's general ones. This genome's genes are matched to them by orthology.

[Reactions]
  3-Oxo-OPC8-CoA => OPC6-CoA. OPC6-CoA + Acetyl-CoA <=> CoA + 3-Oxo-OPC8-CoA (R07891, EC 2.3.1.16). Catalysed by acetyl-CoA acyltransferase: EG358_11755.
  3-Oxo-OPC6-CoA => OPC4-CoA. OPC4-CoA + Acetyl-CoA <=> CoA + 3-Oxo-OPC6-CoA (R07895, EC 2.3.1.16). Catalysed by acetyl-CoA acyltransferase: EG358_11755.
  3-Oxo-OPC4-CoA => (+)-7-Isojasmonic acid CoA. (+)-7-Isojasmonic acid CoA + Acetyl-CoA <=> CoA + 3-Oxo-OPC4-CoA (R07899, EC 2.3.1.16). Catalysed by acetyl-CoA acyltransferase: EG358_11755.

This pathway is alpha-Linolenic acid metabolism - Chryseobacterium indoltheticum.
KEGG pathway cil00592
Class: Metabolism > Lipid metabolism
